ecModel_batch (Yeast-Species-GEMs, ec_Saccharomyces_cerevisiae_GEM): Fatty acid metabolism (part 2 of 2)
Organism: Saccharomyces cerevisiae S288C
246 reactions and 24 genes.

- 0.00079271 prot_P39002 [cytoplasm] + pmet_r_2198 [endoplasmic reticulum membrane] => stearoyl-CoA [endoplasmic reticulum membrane] + AMP [endoplasmic reticulum membrane] + diphosphate [endoplasmic reticulum membrane]. fatty-acid--CoA ligase (octadecanoate), ER membrane (No1), encoded by FAA3.
- 0.00079271 prot_P47912 [cytoplasm] + pmet_r_2198 [endoplasmic reticulum membrane] => stearoyl-CoA [endoplasmic reticulum membrane] + AMP [endoplasmic reticulum membrane] + diphosphate [endoplasmic reticulum membrane]. fatty-acid--CoA ligase (octadecanoate), ER membrane (No2), encoded by FAA4.
- 0.00079271 prot_P30624 [cytoplasm] + pmet_r_2198 [endoplasmic reticulum membrane] => stearoyl-CoA [endoplasmic reticulum membrane] + AMP [endoplasmic reticulum membrane] + diphosphate [endoplasmic reticulum membrane]. fatty-acid--CoA ligase (octadecanoate), ER membrane (No3), encoded by FAA1.
- 0.00079271 prot_P47912 [cytoplasm] + pmet_r_2198_REV [endoplasmic reticulum membrane] => CoA [endoplasmic reticulum membrane] + ATP [endoplasmic reticulum membrane] + stearate [endoplasmic reticulum membrane]. fatty-acid--CoA ligase (octadecanoate), ER membrane (reversible) (No2), encoded by FAA4.
- 0.00079271 prot_P30624 [cytoplasm] + pmet_r_2198_REV [endoplasmic reticulum membrane] => CoA [endoplasmic reticulum membrane] + ATP [endoplasmic reticulum membrane] + stearate [endoplasmic reticulum membrane]. fatty-acid--CoA ligase (octadecanoate), ER membrane (reversible) (No3), encoded by FAA1.
- H2O [endoplasmic reticulum membrane] + trans-octadec-2-enoyl-CoA [endoplasmic reticulum membrane] + 2.9551e-10 prot_P40857 [cytoplasm] => 3-hydroxyoctadecanoyl-CoA [endoplasmic reticulum membrane]. B-hydroxyacyl-CoA dehydratase (trans-octadec-2-enoyl-CoA) (reversible) (No1), encoded by PHS1.
- H+ [endoplasmic reticulum membrane] + palmitoyl-CoA [endoplasmic reticulum membrane] + oxygen [endoplasmic reticulum membrane] + NADH [endoplasmic reticulum membrane] + 0.00055556 prot_P21147 [cytoplasm] => 2 H2O [endoplasmic reticulum membrane] + palmitoleoyl-CoA(4-) [endoplasmic reticulum membrane] + NAD [endoplasmic reticulum membrane]. palmitoyl-CoA desaturase (n-C16:0CoA -> n-C16:1CoA), ER membrane (No1), encoded by OLE1.
- palmitoleoyl-CoA(4-) + AMP + diphosphate => pmet_r_2197_REV in the endoplasmic reticulum membrane. fatty-acid--CoA ligase (hexadecenoate), ER membrane (reversible) (arm), encoded by FAA3 or FAA4 or FAA1.
- 0.00079271 prot_P39002 [cytoplasm] + pmet_r_2197_REV [endoplasmic reticulum membrane] => CoA [endoplasmic reticulum membrane] + ATP [endoplasmic reticulum membrane] + palmitoleate [endoplasmic reticulum membrane]. fatty-acid--CoA ligase (hexadecenoate), ER membrane (reversible) (No1), encoded by FAA3.
- CoA + ATP + palmitoleate => pmet_r_2197 in the endoplasmic reticulum membrane. fatty-acid--CoA ligase (hexadecenoate), ER membrane (arm), encoded by FAA3 or FAA4 or FAA1.
- 0.00079271 prot_P39002 [cytoplasm] + pmet_r_2197 [endoplasmic reticulum membrane] => palmitoleoyl-CoA(4-) [endoplasmic reticulum membrane] + AMP [endoplasmic reticulum membrane] + diphosphate [endoplasmic reticulum membrane]. fatty-acid--CoA ligase (hexadecenoate), ER membrane (No1), encoded by FAA3.
- 0.00079271 prot_P47912 [cytoplasm] + pmet_r_2197 [endoplasmic reticulum membrane] => palmitoleoyl-CoA(4-) [endoplasmic reticulum membrane] + AMP [endoplasmic reticulum membrane] + diphosphate [endoplasmic reticulum membrane]. fatty-acid--CoA ligase (hexadecenoate), ER membrane (No2), encoded by FAA4.
- 0.00079271 prot_P30624 [cytoplasm] + pmet_r_2197 [endoplasmic reticulum membrane] => palmitoleoyl-CoA(4-) [endoplasmic reticulum membrane] + AMP [endoplasmic reticulum membrane] + diphosphate [endoplasmic reticulum membrane]. fatty-acid--CoA ligase (hexadecenoate), ER membrane (No3), encoded by FAA1.
- 0.00079271 prot_P47912 [cytoplasm] + pmet_r_2197_REV [endoplasmic reticulum membrane] => CoA [endoplasmic reticulum membrane] + ATP [endoplasmic reticulum membrane] + palmitoleate [endoplasmic reticulum membrane]. fatty-acid--CoA ligase (hexadecenoate), ER membrane (reversible) (No2), encoded by FAA4.
- 0.00079271 prot_P30624 [cytoplasm] + pmet_r_2197_REV [endoplasmic reticulum membrane] => CoA [endoplasmic reticulum membrane] + ATP [endoplasmic reticulum membrane] + palmitoleate [endoplasmic reticulum membrane]. fatty-acid--CoA ligase (hexadecenoate), ER membrane (reversible) (No3), encoded by FAA1.
- palmitoyl-CoA + AMP + diphosphate => pmet_r_2196_REV in the endoplasmic reticulum membrane. fatty-acid--CoA ligase (hexadecanoate), ER membrane (reversible) (arm), encoded by FAA3 or FAA4 or FAA1.
- 0.00079271 prot_P39002 [cytoplasm] + pmet_r_2196_REV [endoplasmic reticulum membrane] => CoA [endoplasmic reticulum membrane] + ATP [endoplasmic reticulum membrane] + palmitate [endoplasmic reticulum membrane]. fatty-acid--CoA ligase (hexadecanoate), ER membrane (reversible) (No1), encoded by FAA3.
- CoA + ATP + palmitate => pmet_r_2196 in the endoplasmic reticulum membrane. fatty-acid--CoA ligase (hexadecanoate), ER membrane (arm), encoded by FAA3 or FAA4 or FAA1.
- 0.00079271 prot_P39002 [cytoplasm] + pmet_r_2196 [endoplasmic reticulum membrane] => palmitoyl-CoA [endoplasmic reticulum membrane] + AMP [endoplasmic reticulum membrane] + diphosphate [endoplasmic reticulum membrane]. fatty-acid--CoA ligase (hexadecanoate), ER membrane (No1), encoded by FAA3.
- 0.00079271 prot_P47912 [cytoplasm] + pmet_r_2196 [endoplasmic reticulum membrane] => palmitoyl-CoA [endoplasmic reticulum membrane] + AMP [endoplasmic reticulum membrane] + diphosphate [endoplasmic reticulum membrane]. fatty-acid--CoA ligase (hexadecanoate), ER membrane (No2), encoded by FAA4.
- 0.00079271 prot_P30624 [cytoplasm] + pmet_r_2196 [endoplasmic reticulum membrane] => palmitoyl-CoA [endoplasmic reticulum membrane] + AMP [endoplasmic reticulum membrane] + diphosphate [endoplasmic reticulum membrane]. fatty-acid--CoA ligase (hexadecanoate), ER membrane (No3), encoded by FAA1.
- 0.00079271 prot_P47912 [cytoplasm] + pmet_r_2196_REV [endoplasmic reticulum membrane] => CoA [endoplasmic reticulum membrane] + ATP [endoplasmic reticulum membrane] + palmitate [endoplasmic reticulum membrane]. fatty-acid--CoA ligase (hexadecanoate), ER membrane (reversible) (No2), encoded by FAA4.
- 0.00079271 prot_P30624 [cytoplasm] + pmet_r_2196_REV [endoplasmic reticulum membrane] => CoA [endoplasmic reticulum membrane] + ATP [endoplasmic reticulum membrane] + palmitate [endoplasmic reticulum membrane]. fatty-acid--CoA ligase (hexadecanoate), ER membrane (reversible) (No3), encoded by FAA1.
- H2O [endoplasmic reticulum membrane] + trans-hexadec-2-enoyl-CoA [endoplasmic reticulum membrane] + 2.9551e-10 prot_P40857 [cytoplasm] => (S)-3-hydroxypalmitoyl-CoA [endoplasmic reticulum membrane]. B-hydroxyacyl-CoA dehydratase (trans-hexadec-2-enoyl-CoA) (reversible) (No1), encoded by PHS1.
- myristoyl-CoA + AMP + diphosphate => pmet_r_2195_REV in the endoplasmic reticulum membrane. fatty-acid--CoA ligase (tetradecanoate), ER membrane (reversible) (arm), encoded by FAA3 or FAA4 or FAA1.
- 0.00079271 prot_P39002 [cytoplasm] + pmet_r_2195_REV [endoplasmic reticulum membrane] => CoA [endoplasmic reticulum membrane] + ATP [endoplasmic reticulum membrane] + myristate [endoplasmic reticulum membrane]. fatty-acid--CoA ligase (tetradecanoate), ER membrane (reversible) (No1), encoded by FAA3.
- CoA + ATP + myristate => pmet_r_2195 in the endoplasmic reticulum membrane. fatty-acid--CoA ligase (tetradecanoate), ER membrane (arm), encoded by FAA3 or FAA4 or FAA1.
- 0.00079271 prot_P39002 [cytoplasm] + pmet_r_2195 [endoplasmic reticulum membrane] => myristoyl-CoA [endoplasmic reticulum membrane] + AMP [endoplasmic reticulum membrane] + diphosphate [endoplasmic reticulum membrane]. fatty-acid--CoA ligase (tetradecanoate), ER membrane (No1), encoded by FAA3.
- 0.00079271 prot_P47912 [cytoplasm] + pmet_r_2195 [endoplasmic reticulum membrane] => myristoyl-CoA [endoplasmic reticulum membrane] + AMP [endoplasmic reticulum membrane] + diphosphate [endoplasmic reticulum membrane]. fatty-acid--CoA ligase (tetradecanoate), ER membrane (No2), encoded by FAA4.
- 0.00079271 prot_P30624 [cytoplasm] + pmet_r_2195 [endoplasmic reticulum membrane] => myristoyl-CoA [endoplasmic reticulum membrane] + AMP [endoplasmic reticulum membrane] + diphosphate [endoplasmic reticulum membrane]. fatty-acid--CoA ligase (tetradecanoate), ER membrane (No3), encoded by FAA1.
- 0.00079271 prot_P47912 [cytoplasm] + pmet_r_2195_REV [endoplasmic reticulum membrane] => CoA [endoplasmic reticulum membrane] + ATP [endoplasmic reticulum membrane] + myristate [endoplasmic reticulum membrane]. fatty-acid--CoA ligase (tetradecanoate), ER membrane (reversible) (No2), encoded by FAA4.
- 0.00079271 prot_P30624 [cytoplasm] + pmet_r_2195_REV [endoplasmic reticulum membrane] => CoA [endoplasmic reticulum membrane] + ATP [endoplasmic reticulum membrane] + myristate [endoplasmic reticulum membrane]. fatty-acid--CoA ligase (tetradecanoate), ER membrane (reversible) (No3), encoded by FAA1.
- H2O [endoplasmic reticulum membrane] + trans-tetradec-2-enoyl-CoA [endoplasmic reticulum membrane] + 2.9551e-10 prot_P40857 [cytoplasm] => (S)-3-hydroxytetradecanoyl-CoA [endoplasmic reticulum membrane]. B-hydroxyacyl-CoA dehydratase (trans-tetradec-2-enoyl-CoA) (reversible) (No1), encoded by PHS1.
- CoA + ATP + laurate => pmet_r_2194 in the endoplasmic reticulum membrane. fatty-acid--CoA ligase (dodecanoate), ER membrane (arm), encoded by FAA3 or FAA4 or FAA1.
- pmet_r_2194 [endoplasmic reticulum membrane] + 0.00079271 prot_P39002 [cytoplasm] => lauroyl-CoA [endoplasmic reticulum membrane] + AMP [endoplasmic reticulum membrane] + diphosphate [endoplasmic reticulum membrane]. fatty-acid--CoA ligase (dodecanoate), ER membrane (No1), encoded by FAA3.
- lauroyl-CoA + AMP + diphosphate => pmet_r_2194_REV in the endoplasmic reticulum membrane. fatty-acid--CoA ligase (dodecanoate), ER membrane (reversible) (arm), encoded by FAA3 or FAA4 or FAA1.
- 0.00079271 prot_P39002 [cytoplasm] + pmet_r_2194_REV [endoplasmic reticulum membrane] => CoA [endoplasmic reticulum membrane] + ATP [endoplasmic reticulum membrane] + laurate [endoplasmic reticulum membrane]. fatty-acid--CoA ligase (dodecanoate), ER membrane (reversible) (No1), encoded by FAA3.
- 0.00079271 prot_P47912 [cytoplasm] + pmet_r_2194_REV [endoplasmic reticulum membrane] => CoA [endoplasmic reticulum membrane] + ATP [endoplasmic reticulum membrane] + laurate [endoplasmic reticulum membrane]. fatty-acid--CoA ligase (dodecanoate), ER membrane (reversible) (No2), encoded by FAA4.
- 0.00079271 prot_P30624 [cytoplasm] + pmet_r_2194_REV [endoplasmic reticulum membrane] => CoA [endoplasmic reticulum membrane] + ATP [endoplasmic reticulum membrane] + laurate [endoplasmic reticulum membrane]. fatty-acid--CoA ligase (dodecanoate), ER membrane (reversible) (No3), encoded by FAA1.
- pmet_r_2194 [endoplasmic reticulum membrane] + 0.00079271 prot_P47912 [cytoplasm] => lauroyl-CoA [endoplasmic reticulum membrane] + AMP [endoplasmic reticulum membrane] + diphosphate [endoplasmic reticulum membrane]. fatty-acid--CoA ligase (dodecanoate), ER membrane (No2), encoded by FAA4.
- pmet_r_2194 [endoplasmic reticulum membrane] + 0.00079271 prot_P30624 [cytoplasm] => lauroyl-CoA [endoplasmic reticulum membrane] + AMP [endoplasmic reticulum membrane] + diphosphate [endoplasmic reticulum membrane]. fatty-acid--CoA ligase (dodecanoate), ER membrane (No3), encoded by FAA1.
- CoA + ATP + laurate => pmet_r_2200 in the lipid particle. fatty-acid--CoA ligase (dodecanoate), lipid particle (arm), encoded by FAA3 or FAA4 or FAA1.
- 0.00079271 prot_P39002 [cytoplasm] + pmet_r_2200 [lipid particle] => diphosphate [lipid particle] + AMP [lipid particle] + lauroyl-CoA [lipid particle]. fatty-acid--CoA ligase (dodecanoate), lipid particle (No1), encoded by FAA3.
- diphosphate + AMP + lauroyl-CoA => pmet_r_2200_REV in the lipid particle. fatty-acid--CoA ligase (dodecanoate), lipid particle (reversible) (arm), encoded by FAA3 or FAA4 or FAA1.
- 0.00079271 prot_P39002 [cytoplasm] + pmet_r_2200_REV [lipid particle] => CoA [lipid particle] + ATP [lipid particle] + laurate [lipid particle]. fatty-acid--CoA ligase (dodecanoate), lipid particle (reversible) (No1), encoded by FAA3.
- 0.00079271 prot_P47912 [cytoplasm] + pmet_r_2200_REV [lipid particle] => CoA [lipid particle] + ATP [lipid particle] + laurate [lipid particle]. fatty-acid--CoA ligase (dodecanoate), lipid particle (reversible) (No2), encoded by FAA4.
- 0.00079271 prot_P30624 [cytoplasm] + pmet_r_2200_REV [lipid particle] => CoA [lipid particle] + ATP [lipid particle] + laurate [lipid particle]. fatty-acid--CoA ligase (dodecanoate), lipid particle (reversible) (No3), encoded by FAA1.
- 0.00079271 prot_P47912 [cytoplasm] + pmet_r_2200 [lipid particle] => diphosphate [lipid particle] + AMP [lipid particle] + lauroyl-CoA [lipid particle]. fatty-acid--CoA ligase (dodecanoate), lipid particle (No2), encoded by FAA4.
- 0.00079271 prot_P30624 [cytoplasm] + pmet_r_2200 [lipid particle] => diphosphate [lipid particle] + AMP [lipid particle] + lauroyl-CoA [lipid particle]. fatty-acid--CoA ligase (dodecanoate), lipid particle (No3), encoded by FAA1.
- CoA + ATP + myristate => pmet_r_2201 in the lipid particle. fatty-acid--CoA ligase (tetradecanoate), lipid particle (arm), encoded by FAA3 or FAA4 or FAA1.
- 0.00079271 prot_P39002 [cytoplasm] + pmet_r_2201 [lipid particle] => diphosphate [lipid particle] + AMP [lipid particle] + myristoyl-CoA [lipid particle]. fatty-acid--CoA ligase (tetradecanoate), lipid particle (No1), encoded by FAA3.
- diphosphate + AMP + myristoyl-CoA => pmet_r_2201_REV in the lipid particle. fatty-acid--CoA ligase (tetradecanoate), lipid particle (reversible) (arm), encoded by FAA3 or FAA4 or FAA1.
- 0.00079271 prot_P39002 [cytoplasm] + pmet_r_2201_REV [lipid particle] => CoA [lipid particle] + ATP [lipid particle] + myristate [lipid particle]. fatty-acid--CoA ligase (tetradecanoate), lipid particle (reversible) (No1), encoded by FAA3.
- 0.00079271 prot_P47912 [cytoplasm] + pmet_r_2201_REV [lipid particle] => CoA [lipid particle] + ATP [lipid particle] + myristate [lipid particle]. fatty-acid--CoA ligase (tetradecanoate), lipid particle (reversible) (No2), encoded by FAA4.
- 0.00079271 prot_P30624 [cytoplasm] + pmet_r_2201_REV [lipid particle] => CoA [lipid particle] + ATP [lipid particle] + myristate [lipid particle]. fatty-acid--CoA ligase (tetradecanoate), lipid particle (reversible) (No3), encoded by FAA1.
- 0.00079271 prot_P47912 [cytoplasm] + pmet_r_2201 [lipid particle] => diphosphate [lipid particle] + AMP [lipid particle] + myristoyl-CoA [lipid particle]. fatty-acid--CoA ligase (tetradecanoate), lipid particle (No2), encoded by FAA4.
- 0.00079271 prot_P30624 [cytoplasm] + pmet_r_2201 [lipid particle] => diphosphate [lipid particle] + AMP [lipid particle] + myristoyl-CoA [lipid particle]. fatty-acid--CoA ligase (tetradecanoate), lipid particle (No3), encoded by FAA1.
- CoA + ATP + palmitate => pmet_r_2202 in the lipid particle. fatty-acid--CoA ligase (hexadecanoate), lipid particle (arm), encoded by FAA3 or FAA4 or FAA1.
- 0.00079271 prot_P39002 [cytoplasm] + pmet_r_2202 [lipid particle] => diphosphate [lipid particle] + AMP [lipid particle] + palmitoyl-CoA [lipid particle]. fatty-acid--CoA ligase (hexadecanoate), lipid particle (No1), encoded by FAA3.
- diphosphate + AMP + palmitoyl-CoA => pmet_r_2202_REV in the lipid particle. fatty-acid--CoA ligase (hexadecanoate), lipid particle (reversible) (arm), encoded by FAA3 or FAA4 or FAA1.
- 0.00079271 prot_P39002 [cytoplasm] + pmet_r_2202_REV [lipid particle] => CoA [lipid particle] + ATP [lipid particle] + palmitate [lipid particle]. fatty-acid--CoA ligase (hexadecanoate), lipid particle (reversible) (No1), encoded by FAA3.
- 0.00079271 prot_P47912 [cytoplasm] + pmet_r_2202_REV [lipid particle] => CoA [lipid particle] + ATP [lipid particle] + palmitate [lipid particle]. fatty-acid--CoA ligase (hexadecanoate), lipid particle (reversible) (No2), encoded by FAA4.
- 0.00079271 prot_P30624 [cytoplasm] + pmet_r_2202_REV [lipid particle] => CoA [lipid particle] + ATP [lipid particle] + palmitate [lipid particle]. fatty-acid--CoA ligase (hexadecanoate), lipid particle (reversible) (No3), encoded by FAA1.
- 0.00079271 prot_P47912 [cytoplasm] + pmet_r_2202 [lipid particle] => diphosphate [lipid particle] + AMP [lipid particle] + palmitoyl-CoA [lipid particle]. fatty-acid--CoA ligase (hexadecanoate), lipid particle (No2), encoded by FAA4.
- 0.00079271 prot_P30624 [cytoplasm] + pmet_r_2202 [lipid particle] => diphosphate [lipid particle] + AMP [lipid particle] + palmitoyl-CoA [lipid particle]. fatty-acid--CoA ligase (hexadecanoate), lipid particle (No3), encoded by FAA1.
- CoA + ATP + palmitoleate => pmet_r_2203 in the lipid particle. fatty-acid--CoA ligase (hexadecenoate), lipid particle (arm), encoded by FAA3 or FAA4 or FAA1.
- 0.00079271 prot_P39002 [cytoplasm] + pmet_r_2203 [lipid particle] => diphosphate [lipid particle] + AMP [lipid particle] + palmitoleoyl-CoA(4-) [lipid particle]. fatty-acid--CoA ligase (hexadecenoate), lipid particle (No1), encoded by FAA3.
- diphosphate + AMP + palmitoleoyl-CoA(4-) => pmet_r_2203_REV in the lipid particle. fatty-acid--CoA ligase (hexadecenoate), lipid particle (reversible) (arm), encoded by FAA3 or FAA4 or FAA1.
- 0.00079271 prot_P39002 [cytoplasm] + pmet_r_2203_REV [lipid particle] => CoA [lipid particle] + ATP [lipid particle] + palmitoleate [lipid particle]. fatty-acid--CoA ligase (hexadecenoate), lipid particle (reversible) (No1), encoded by FAA3.
- 0.00079271 prot_P47912 [cytoplasm] + pmet_r_2203_REV [lipid particle] => CoA [lipid particle] + ATP [lipid particle] + palmitoleate [lipid particle]. fatty-acid--CoA ligase (hexadecenoate), lipid particle (reversible) (No2), encoded by FAA4.
- 0.00079271 prot_P30624 [cytoplasm] + pmet_r_2203_REV [lipid particle] => CoA [lipid particle] + ATP [lipid particle] + palmitoleate [lipid particle]. fatty-acid--CoA ligase (hexadecenoate), lipid particle (reversible) (No3), encoded by FAA1.
- 0.00079271 prot_P47912 [cytoplasm] + pmet_r_2203 [lipid particle] => diphosphate [lipid particle] + AMP [lipid particle] + palmitoleoyl-CoA(4-) [lipid particle]. fatty-acid--CoA ligase (hexadecenoate), lipid particle (No2), encoded by FAA4.
- 0.00079271 prot_P30624 [cytoplasm] + pmet_r_2203 [lipid particle] => diphosphate [lipid particle] + AMP [lipid particle] + palmitoleoyl-CoA(4-) [lipid particle]. fatty-acid--CoA ligase (hexadecenoate), lipid particle (No3), encoded by FAA1.
- CoA + ATP + stearate => pmet_r_2204 in the lipid particle. fatty-acid--CoA ligase (octadecanoate), lipid particle (arm), encoded by FAA3 or FAA4 or FAA1.
- 0.00079271 prot_P39002 [cytoplasm] + pmet_r_2204 [lipid particle] => diphosphate [lipid particle] + AMP [lipid particle] + stearoyl-CoA [lipid particle]. fatty-acid--CoA ligase (octadecanoate), lipid particle (No1), encoded by FAA3.
- diphosphate + AMP + stearoyl-CoA => pmet_r_2204_REV in the lipid particle. fatty-acid--CoA ligase (octadecanoate), lipid particle (reversible) (arm), encoded by FAA3 or FAA4 or FAA1.
- 0.00079271 prot_P39002 [cytoplasm] + pmet_r_2204_REV [lipid particle] => CoA [lipid particle] + ATP [lipid particle] + stearate [lipid particle]. fatty-acid--CoA ligase (octadecanoate), lipid particle (reversible) (No1), encoded by FAA3.
- 0.00079271 prot_P47912 [cytoplasm] + pmet_r_2204_REV [lipid particle] => CoA [lipid particle] + ATP [lipid particle] + stearate [lipid particle]. fatty-acid--CoA ligase (octadecanoate), lipid particle (reversible) (No2), encoded by FAA4.
- 0.00079271 prot_P30624 [cytoplasm] + pmet_r_2204_REV [lipid particle] => CoA [lipid particle] + ATP [lipid particle] + stearate [lipid particle]. fatty-acid--CoA ligase (octadecanoate), lipid particle (reversible) (No3), encoded by FAA1.
- 0.00079271 prot_P47912 [cytoplasm] + pmet_r_2204 [lipid particle] => diphosphate [lipid particle] + AMP [lipid particle] + stearoyl-CoA [lipid particle]. fatty-acid--CoA ligase (octadecanoate), lipid particle (No2), encoded by FAA4.
- 0.00079271 prot_P30624 [cytoplasm] + pmet_r_2204 [lipid particle] => diphosphate [lipid particle] + AMP [lipid particle] + stearoyl-CoA [lipid particle]. fatty-acid--CoA ligase (octadecanoate), lipid particle (No3), encoded by FAA1.
- CoA + ATP + oleate => pmet_r_2205 in the lipid particle. fatty-acid--CoA ligase (octadecenoate), lipid particle (arm), encoded by FAA3 or FAA4 or FAA1.
- 0.00079271 prot_P39002 [cytoplasm] + pmet_r_2205 [lipid particle] => diphosphate [lipid particle] + AMP [lipid particle] + oleoyl-CoA [lipid particle]. fatty-acid--CoA ligase (octadecenoate), lipid particle (No1), encoded by FAA3.
- diphosphate + AMP + oleoyl-CoA => pmet_r_2205_REV in the lipid particle. fatty-acid--CoA ligase (octadecenoate), lipid particle (reversible) (arm), encoded by FAA3 or FAA4 or FAA1.
- 0.00079271 prot_P39002 [cytoplasm] + pmet_r_2205_REV [lipid particle] => CoA [lipid particle] + ATP [lipid particle] + oleate [lipid particle]. fatty-acid--CoA ligase (octadecenoate), lipid particle (reversible) (No1), encoded by FAA3.
- 0.00079271 prot_P47912 [cytoplasm] + pmet_r_2205_REV [lipid particle] => CoA [lipid particle] + ATP [lipid particle] + oleate [lipid particle]. fatty-acid--CoA ligase (octadecenoate), lipid particle (reversible) (No2), encoded by FAA4.
- 0.00079271 prot_P30624 [cytoplasm] + pmet_r_2205_REV [lipid particle] => CoA [lipid particle] + ATP [lipid particle] + oleate [lipid particle]. fatty-acid--CoA ligase (octadecenoate), lipid particle (reversible) (No3), encoded by FAA1.
- 0.00079271 prot_P47912 [cytoplasm] + pmet_r_2205 [lipid particle] => diphosphate [lipid particle] + AMP [lipid particle] + oleoyl-CoA [lipid particle]. fatty-acid--CoA ligase (octadecenoate), lipid particle (No2), encoded by FAA4.
- 0.00079271 prot_P30624 [cytoplasm] + pmet_r_2205 [lipid particle] => diphosphate [lipid particle] + AMP [lipid particle] + oleoyl-CoA [lipid particle]. fatty-acid--CoA ligase (octadecenoate), lipid particle (No3), encoded by FAA1.
- ATP [peroxisome] + CoA [peroxisome] + palmitoleate [peroxisome] + 0.00079271 prot_P39518 [cytoplasm] => AMP [peroxisome] + diphosphate [peroxisome] + palmitoleoyl-CoA(4-) [peroxisome]. fatty-acid--CoA ligase (hexadecenoate), peroxisome (No1), encoded by FAA2.
- oxygen [peroxisome] + palmitoleoyl-CoA(4-) [peroxisome] + 3.2337e-05 prot_P13711 [cytoplasm] => hydrogen peroxide [peroxisome] + trans-2,cis-9-hexadecadienoyl-CoA [peroxisome]. acyl-CoA oxidase (palmitoleoyl-CoA) (No1), encoded by POX1.
- AMP [peroxisome] + diphosphate [peroxisome] + palmitoleoyl-CoA(4-) [peroxisome] + 0.00079271 prot_P39518 [cytoplasm] => ATP [peroxisome] + CoA [peroxisome] + palmitoleate [peroxisome]. fatty-acid--CoA ligase (hexadecenoate), peroxisome (reversible) (No1), encoded by FAA2.
- ATP [peroxisome] + CoA [peroxisome] + oleate [peroxisome] + 0.00079271 prot_P39518 [cytoplasm] => AMP [peroxisome] + diphosphate [peroxisome] + oleoyl-CoA [peroxisome]. fatty-acid--CoA ligase (octadecenoate), peroxisome (No1), encoded by FAA2.
- oleoyl-CoA [peroxisome] + oxygen [peroxisome] + 3.2337e-05 prot_P13711 [cytoplasm] => hydrogen peroxide [peroxisome] + trans-2,cis-9-octadecadienoyl-CoA [peroxisome]. acyl-CoA oxidase (oleoyl-CoA) (No1), encoded by POX1.
- AMP [peroxisome] + diphosphate [peroxisome] + oleoyl-CoA [peroxisome] + 0.00079271 prot_P39518 [cytoplasm] => ATP [peroxisome] + CoA [peroxisome] + oleate [peroxisome]. fatty-acid--CoA ligase (octadecenoate), peroxisome (reversible) (No1), encoded by FAA2.
- ATP + CoA + arachidate => pmet_r_2209 in the cell envelope. fatty-acid--CoA ligase (arachidate), cell envelope (arm), encoded by FAA3 or FAA4 or FAA1.
- 0.00079271 prot_P39002 [cytoplasm] + pmet_r_2209 [cell envelope] => AMP [cell envelope] + diphosphate [cell envelope] + icosanoyl-CoA [cell envelope]. fatty-acid--CoA ligase (arachidate), cell envelope (No1), encoded by FAA3.
- AMP + diphosphate + icosanoyl-CoA => pmet_r_2209_REV in the cell envelope. fatty-acid--CoA ligase (arachidate), cell envelope (reversible) (arm), encoded by FAA3 or FAA4 or FAA1.
- 0.00079271 prot_P39002 [cytoplasm] + pmet_r_2209_REV [cell envelope] => ATP [cell envelope] + CoA [cell envelope] + arachidate [cell envelope]. fatty-acid--CoA ligase (arachidate), cell envelope (reversible) (No1), encoded by FAA3.
- 0.00079271 prot_P47912 [cytoplasm] + pmet_r_2209_REV [cell envelope] => ATP [cell envelope] + CoA [cell envelope] + arachidate [cell envelope]. fatty-acid--CoA ligase (arachidate), cell envelope (reversible) (No2), encoded by FAA4.
- 0.00079271 prot_P30624 [cytoplasm] + pmet_r_2209_REV [cell envelope] => ATP [cell envelope] + CoA [cell envelope] + arachidate [cell envelope]. fatty-acid--CoA ligase (arachidate), cell envelope (reversible) (No3), encoded by FAA1.
- 0.00079271 prot_P47912 [cytoplasm] + pmet_r_2209 [cell envelope] => AMP [cell envelope] + diphosphate [cell envelope] + icosanoyl-CoA [cell envelope]. fatty-acid--CoA ligase (arachidate), cell envelope (No2), encoded by FAA4.
- 0.00079271 prot_P30624 [cytoplasm] + pmet_r_2209 [cell envelope] => AMP [cell envelope] + diphosphate [cell envelope] + icosanoyl-CoA [cell envelope]. fatty-acid--CoA ligase (arachidate), cell envelope (No3), encoded by FAA1.
- ATP + CoA + behenate => pmet_r_2210 in the cell envelope. fatty-acid--CoA ligase (behenate), cell envelope (arm), encoded by FAA3 or FAA4 or FAA1.
- 0.00079271 prot_P39002 [cytoplasm] + pmet_r_2210 [cell envelope] => AMP [cell envelope] + diphosphate [cell envelope] + docosanoyl-CoA [cell envelope]. fatty-acid--CoA ligase (behenate), cell envelope (No1), encoded by FAA3.
- AMP + diphosphate + docosanoyl-CoA => pmet_r_2210_REV in the cell envelope. fatty-acid--CoA ligase (behenate), cell envelope (reversible) (arm), encoded by FAA3 or FAA4 or FAA1.
- 0.00079271 prot_P39002 [cytoplasm] + pmet_r_2210_REV [cell envelope] => ATP [cell envelope] + CoA [cell envelope] + behenate [cell envelope]. fatty-acid--CoA ligase (behenate), cell envelope (reversible) (No1), encoded by FAA3.
- 0.00079271 prot_P47912 [cytoplasm] + pmet_r_2210_REV [cell envelope] => ATP [cell envelope] + CoA [cell envelope] + behenate [cell envelope]. fatty-acid--CoA ligase (behenate), cell envelope (reversible) (No2), encoded by FAA4.
- 0.00079271 prot_P30624 [cytoplasm] + pmet_r_2210_REV [cell envelope] => ATP [cell envelope] + CoA [cell envelope] + behenate [cell envelope]. fatty-acid--CoA ligase (behenate), cell envelope (reversible) (No3), encoded by FAA1.
- 0.00079271 prot_P47912 [cytoplasm] + pmet_r_2210 [cell envelope] => AMP [cell envelope] + diphosphate [cell envelope] + docosanoyl-CoA [cell envelope]. fatty-acid--CoA ligase (behenate), cell envelope (No2), encoded by FAA4.
- 0.00079271 prot_P30624 [cytoplasm] + pmet_r_2210 [cell envelope] => AMP [cell envelope] + diphosphate [cell envelope] + docosanoyl-CoA [cell envelope]. fatty-acid--CoA ligase (behenate), cell envelope (No3), encoded by FAA1.
- ATP + CoA + lignoceric acid => pmet_r_2211 in the cell envelope. fatty-acid--CoA ligase (lignoceric acid), cell envelope (arm), encoded by FAA3 or FAA4 or FAA1.
- 0.00079271 prot_P39002 [cytoplasm] + pmet_r_2211 [cell envelope] => AMP [cell envelope] + diphosphate [cell envelope] + tetracosanoyl-CoA [cell envelope]. fatty-acid--CoA ligase (lignoceric acid), cell envelope (No1), encoded by FAA3.
- AMP + diphosphate + tetracosanoyl-CoA => pmet_r_2211_REV in the cell envelope. fatty-acid--CoA ligase (lignoceric acid), cell envelope (reversible) (arm), encoded by FAA3 or FAA4 or FAA1.
- 0.00079271 prot_P39002 [cytoplasm] + pmet_r_2211_REV [cell envelope] => ATP [cell envelope] + CoA [cell envelope] + lignoceric acid [cell envelope]. fatty-acid--CoA ligase (lignoceric acid), cell envelope (reversible) (No1), encoded by FAA3.
- 0.00079271 prot_P47912 [cytoplasm] + pmet_r_2211_REV [cell envelope] => ATP [cell envelope] + CoA [cell envelope] + lignoceric acid [cell envelope]. fatty-acid--CoA ligase (lignoceric acid), cell envelope (reversible) (No2), encoded by FAA4.
- 0.00079271 prot_P30624 [cytoplasm] + pmet_r_2211_REV [cell envelope] => ATP [cell envelope] + CoA [cell envelope] + lignoceric acid [cell envelope]. fatty-acid--CoA ligase (lignoceric acid), cell envelope (reversible) (No3), encoded by FAA1.
- 0.00079271 prot_P47912 [cytoplasm] + pmet_r_2211 [cell envelope] => AMP [cell envelope] + diphosphate [cell envelope] + tetracosanoyl-CoA [cell envelope]. fatty-acid--CoA ligase (lignoceric acid), cell envelope (No2), encoded by FAA4.
- 0.00079271 prot_P30624 [cytoplasm] + pmet_r_2211 [cell envelope] => AMP [cell envelope] + diphosphate [cell envelope] + tetracosanoyl-CoA [cell envelope]. fatty-acid--CoA ligase (lignoceric acid), cell envelope (No3), encoded by FAA1.
- ATP + CoA + cerotic acid => pmet_r_2212 in the cell envelope. fatty-acid--CoA ligase (cerotic acid), cell envelope (arm), encoded by FAA3 or FAA4 or FAA1.
- 0.00079271 prot_P39002 [cytoplasm] + pmet_r_2212 [cell envelope] => AMP [cell envelope] + diphosphate [cell envelope] + hexacosanoyl-CoA [cell envelope]. fatty-acid--CoA ligase (cerotic acid), cell envelope (No1), encoded by FAA3.
- AMP + diphosphate + hexacosanoyl-CoA => pmet_r_2212_REV in the cell envelope. fatty-acid--CoA ligase (cerotic acid), cell envelope (reversible) (arm), encoded by FAA3 or FAA4 or FAA1.
- 0.00079271 prot_P39002 [cytoplasm] + pmet_r_2212_REV [cell envelope] => ATP [cell envelope] + CoA [cell envelope] + cerotic acid [cell envelope]. fatty-acid--CoA ligase (cerotic acid), cell envelope (reversible) (No1), encoded by FAA3.
- 0.00079271 prot_P47912 [cytoplasm] + pmet_r_2212_REV [cell envelope] => ATP [cell envelope] + CoA [cell envelope] + cerotic acid [cell envelope]. fatty-acid--CoA ligase (cerotic acid), cell envelope (reversible) (No2), encoded by FAA4.
- 0.00079271 prot_P30624 [cytoplasm] + pmet_r_2212_REV [cell envelope] => ATP [cell envelope] + CoA [cell envelope] + cerotic acid [cell envelope]. fatty-acid--CoA ligase (cerotic acid), cell envelope (reversible) (No3), encoded by FAA1.
- 0.00079271 prot_P47912 [cytoplasm] + pmet_r_2212 [cell envelope] => AMP [cell envelope] + diphosphate [cell envelope] + hexacosanoyl-CoA [cell envelope]. fatty-acid--CoA ligase (cerotic acid), cell envelope (No2), encoded by FAA4.
- 0.00079271 prot_P30624 [cytoplasm] + pmet_r_2212 [cell envelope] => AMP [cell envelope] + diphosphate [cell envelope] + hexacosanoyl-CoA [cell envelope]. fatty-acid--CoA ligase (cerotic acid), cell envelope (No3), encoded by FAA1.